RNA polymerase - Methylococcus geothermalis
KEGG pathway metu03020
Organism: Methylococcus geothermalis (Prokaryotes > Bacteria > other Gammaproteobacteria > Methylococcus)
Projected from a reference pathway through KEGG orthologs, so not all of it need apply to this organism.
Only part of this genome's gene assignments is listed here.
Class: Genetic Information Processing > Transcription

[Genes]
rpoA (GNH96_14540): DNA-directed RNA polymerase subunit alpha [K03040; EC 2.7.7.6]
rpoB (GNH96_12645): DNA-directed RNA polymerase subunit beta [K03043; EC 2.7.7.6]
rpoC (GNH96_12640): DNA-directed RNA polymerase subunit beta' [K03046; EC 2.7.7.6]
rpoZ (GNH96_07035): DNA-directed RNA polymerase subunit omega [K03060; EC 2.7.7.6]
